MapMan bin: Cellular respiration > oxidative phosphorylation > NADH dehydrogenase complex > non-core modules > component NDUFC2
Species: Ananas comosus
Database: MapMan bin assignment (PLAZA 5.0)
Identifier: 2.4.1.4.7
Parent bin: Cellular respiration > oxidative phosphorylation > NADH dehydrogenase complex > non-core modules

Genes assigned to this bin (1):
- LOC109715286 (uncharacterized LOC109715286)
